# C4A
Organism: Bos taurus

Receptors in cell-cell communication lists:
C3AR1: listed by ConnectomeDB2025; inferred from the human pair; PMID 9725198
CD46 (Membrane cofactor protein): listed by ConnectomeDB2025; inferred from the human pair; PMID 1717583
F2R (Proteinase-activated receptor 1): listed by ConnectomeDB2025; inferred from the human pair; PMID 28973891
F2RL3: listed by ConnectomeDB2025; inferred from the human pair; PMID 28973891
NRP1: listed by ConnectomeDB2025; inferred from the human pair; PMID 31572401